Organism: Spirodela polyrhiza
Source: MapMan bin assignment (MapMan store resource 545)

Genes assigned to this bin (1):
- spipo11g0045200

MapMan bin: Cell division > cell cycle organisation > chromosome segregation > centromere assembly and maintenance > chromosome passenger complex (CPC) > kinase component beta-AURORA
Identifier: 13.2.3.2.1.1
Parent bin: Cell division > cell cycle organisation > chromosome segregation > centromere assembly and maintenance > chromosome passenger complex (CPC)
